Clusters of the STRING functional association network
Organism: Pantoea dispersa

Mixed, incl. Sugar (and other) transporter, and Virulence factor BrkB: KTS01652.1, KTS01775.1, KTR99254.1, proP, KTR98810.1, KTR98441.1, KTR98442.1, KTR98129.1, yhjD, KTR98132.1
Mixed, incl. MFS_1 like family, and Sugar (and other) transporter: KTS01652.1, KTS01775.1, KTR99254.1, proP, KTR98810.1
Mur ligase middle domain, and Glycosyl transferase family 4: murG, murD, mraY, murF, murE
Mixed, incl. Helix_turn_helix ASNC type, and Aminoacyl-tRNA editing domain: KTS01647.1, KTS01712.1, KTS01715.1, KTS00951.1, KTS00952.1, KTS00954.1, KTS00955.1, KTS00956.1, PanS, KTS01015.1, ybaK, mioC, asnC
Mixed, incl. Helix_turn_helix ASNC type, and YjbR: KTS00951.1, KTS00952.1, KTS00954.1, KTS00955.1, KTS00956.1, mioC, asnC
Mixed, incl. Aminoacyl-tRNA editing domain, and Sodium Bile acid symporter family: KTS01647.1, KTS01712.1, KTS01715.1, PanS, KTS01015.1, ybaK
Mixed, incl. Cellular response to acidic pH, and Sulfate permease family: KTS00769.1, KTS00770.1, KTS00771.1, KTS00070.1, KTS00277.1, KTS00278.1, KTS00279.1, KTR99463.1, KTR99464.1, KTR98845.1, KTR98676.1, KTR98677.1, KTR98682.1, KTR98683.1, KTR97343.1, KTR97344.1, KTR97060.1, KTR97182.1, KTR97006.1
Mixed, incl. Sulfate permease family, and Carbonic anhydrase: KTS00070.1, KTR99463.1, KTR99464.1, KTR98845.1, KTR98676.1, KTR98677.1, KTR98682.1, KTR98683.1, KTR97343.1, KTR97344.1, KTR97060.1, KTR97182.1, KTR97006.1
Mixed, incl. STAS domain, and BCCT, betaine/carnitine/choline family transporter: KTR98845.1, KTR98676.1, KTR98677.1, KTR98682.1, KTR98683.1
Mixed, incl. Carbonic anhydrase, and Carnitine metabolic process: KTS00070.1, KTR99463.1, KTR99464.1, KTR97060.1, KTR97182.1, KTR97006.1
Cellular response to acidic pH: KTS00769.1, KTS00770.1, KTS00771.1, KTS00277.1, KTS00278.1, KTS00279.1
Mixed, incl. Branched-chain amino acid transmembrane transporter activity, and Periplasmic binding protein domain: KTS01668.1, urtA, urtB, urtC, urtD, urtE, KTS01255.1, KTS01256.1, livM-2, KTS01258.1, KTS01259.1, livF, livG, livM, livH, KTS00992.1, KTS00162.1
Branched-chain amino acid transmembrane transporter activity, and Leucine binding: KTS01255.1, KTS01256.1, livM-2, KTS01258.1, KTS01259.1, livF, livG, livM, livH, KTS00992.1
Branched-chain amino acid transmembrane transporter activity, and Leucine binding: KTS01255.1, KTS01256.1, livM-2, KTS01258.1, KTS01259.1
Branched-chain amino acid transmembrane transporter activity, and Leucine binding: livF, livG, livM, livH, KTS00992.1
Branched-chain amino acid transmembrane transporter activity, and Periplasmic binding protein domain: urtA, urtB, urtC, urtD, urtE
Mixed, incl. Glycine betaine transport, and Carnitine transmembrane transporter activity: KTS00123.1, KTS00124.1, KTS00125.1, KTS00126.1, OsmV, OsmW, KTR99071.1, KTR99072.1
Peptidoglycan glycosyltransferase activity, and Lytic endotransglycosylase activity: ftsI, mrdA, rodA, rlpA, mtgA
Carboxypeptidase: spr, dacD, KTS00251.1, mrcA, KTR97657.1
Mixed, incl. Maf-like protein, and Ribonuclease E/G family: KTR97160.1, KTR97161.1, KTR97162.1, mreD, mreC
Mixed, incl. Isoprene biosynthesis, and Prenyltransferase activity: ispE, idi, KTS00375.1, dxs, ispG, murJ, dxr, uppS, cdsA, rseP, KTR97450.1, ispH, KTR97452.1, lspA, KTR97455.1, ispD, ispF, uppP
Isoprene biosynthesis, and Prenyltransferase activity: ispE, idi, KTS00375.1, dxs, ispG, dxr, uppS, cdsA, rseP, ispH, ispD, ispF, uppP
Isopentenyl diphosphate metabolic process: ispE, ispG, ispH, ispD, ispF
Mixed, incl. Aspartic-type peptidase activity, and Polysaccharide biosynthesis C-terminal domain: murJ, KTR97450.1, KTR97452.1, lspA, KTR97455.1
Mixed, incl. Cellulase activity, and Oligosaccharide transport: KTR97277.1, KTR97281.1, KTR97282.1, chiP, KTR97285.1
Amino-acid biosynthesis, and Peptidase C26: argA, lysA, KTS01656.1, thrB, thrA, KTS01189.1, KTS01190.1, KTS01191.1, hisI, hisF, hisA, hisH, hisB, hisC, hisD, hisG, asd, lysC, pabB, aroA, KTS00068.1, ybiB, aroL, KTS00420.1, proA, proB, argH-2, argG, argB, argC, argE, metL, dapA, aroC, KTR99192.1, KTR99193.1, trpD, trpF, trpB, trpA, argD, KTR98009.1, aroB, aroK, dapD, argF, pheA, tyrA, KTR97500.1, dapB, argR, aroE
Aromatic amino acid family metabolic process, and Histidine biosynthesis: KTS01189.1, KTS01190.1, KTS01191.1, hisI, hisF, hisA, hisH, hisB, hisC, hisD, hisG, pabB, aroA, KTS00068.1, ybiB, aroL, aroC, KTR99192.1, KTR99193.1, trpD, trpF, trpB, trpA, KTR98009.1, aroB, aroK, pheA, tyrA, KTR97500.1, aroE
Aromatic amino acid biosynthesis, and Peptidase C26: pabB, aroA, ybiB, aroL, aroC, KTR99192.1, KTR99193.1, trpD, trpF, trpB, trpA, KTR98009.1, aroB, aroK, aroE
Ribosome: rplY, rpmI, rplT, infA, rpmE, smpB, era, ndk, tuf, rplK, rplA, rplJ, rplL, rpmG, rpmB, rpsB, rpsO, rpmA, rplU, rpsI, rplM, efp, rplS, rpsP, rpsT, rpsU, rplI, rpsR, rpsF, tuf-2, rpsJ, rplC, rplD, rplW, rplB, rpsS, rplV, rpsC, rplP, rpmC, rplN, rplX, rplE, rpsN, rpsH, rplF, rplR, rpsE, rpmD, rplO, rpsM, rpsK, rpsD, rplQ, fusA-2, rpsG, rpsL
Tryptophan biosynthesis, and Anthranilate synthase component I, N terminal region: pabB, KTR99193.1, trpD, trpF, trpB, trpA
